Organism: Natrialba magadii ATCC 43099, genome GCF_000025625.1 (Euryarchaeota); 7 of 9 orthologous groups of one pathway present.

- NadB, Aspartate oxidase (COG0029; EC 1.4.3.16): NMAG_RS14095 (WP_004267130.1, 531 aa)
- NadA, Quinolinate synthase (COG0379; EC 2.5.1.72): NMAG_RS14100 (WP_004267129.1, 377 aa)
- NadC, Nicotinate-nucleotide pyrophosphorylase (COG0157; EC 2.4.2.19): NMAG_RS14090 (WP_004267131.1, 300 aa)
- PncB, Nicotinate phosphoribosyltransferase (COG1488; EC 6.3.4.21): NMAG_RS10545 (WP_004267266.1, 386 aa)
- NadE, NAD+ synthase (COG0171; EC 6.3.1.5): NMAG_RS07405 (WP_004217388.1, 332 aa), NMAG_RS11880 (WP_012996681.1, 284 aa), NMAG_RS13705 (WP_004214846.1, 264 aa)
- NadR, Nicotinamide mononucleotide adenylyltransferase (COG1056; EC 2.7.7.1): NMAG_RS13580 (WP_004214873.1, 172 aa)
- PncC, Nicotinamide mononucleotide deamidase (COG1546; EC 3.5.1.42): NMAG_RS05350 (WP_004216980.1, 181 aa)
Not found in this genome: NadD (COG1057), NadR3 (COG3172)

Pathway or system: NAD biosynthesis.
